Glycine biosynthesis in Orlajensenia flava

Class: Amino-acid biosynthesis. Proteins placed by automatic annotation (unreviewed entries).

Sub-pathway: glycine from L-serine
Step 1 of 1: glycine hydroxymethyltransferase (EC 2.1.2.1). Genes: glyA (E6C70_07130, A0A4S4FY06)
  (6R)-5,10-methylene-5,6,7,8-tetrahydrofolate + glycine + H2O = (6S)-5,6,7,8-tetrahydrofolate + L-serine [RHEA:15481]
